A KEGG organism pathway
Organism: Pukyongia salina (Prokaryotes > Bacteria > Bacteroidota > Pukyongia)
Genes are placed on KEGG's reference pathway by orthology. The organism may not use every step.
Only part of this genome's gene assignments is listed here.

Genes:
rpoN (C5O00_03830): RNA polymerase sigma-54 factor [K03092]

This pathway is Flagellar assembly - Pukyongia salina.
KEGG pathway aue02040
Class: Cellular Processes > Cell motility
